A KEGG organism pathway
Organism: Allochromatium vinosum (Prokaryotes > Bacteria > other Gammaproteobacteria > Allochromatium)
The steps and any description are KEGG's general ones. This genome's genes are matched to them by orthology.

Reaction sequence 1
Step 1: L-Aspartate => 4-Phospho-L-aspartate. ATP + L-Aspartate <=> ADP + 4-Phospho-L-aspartate (R00480, EC 2.7.2.4). Catalysed by aspartate kinase: Alvin_1101.
Step 2: 4-Phospho-L-aspartate => L-Aspartate 4-semialdehyde. L-Aspartate 4-semialdehyde + Orthophosphate + NADP+ <=> 4-Phospho-L-aspartate + NADPH + H+ (R02291, EC 1.2.1.11). Catalysed by aspartate-semialdehyde dehydrogenase: Alvin_1605.
Step 3: L-Aspartate 4-semialdehyde => (2S,4S)-4-Hydroxy-2,3,4,5-tetrahydrodipicolinate. L-Aspartate 4-semialdehyde + Pyruvate <=> (2S,4S)-4-Hydroxy-2,3,4,5-tetrahydrodipicolinate + H2O (R10147, EC 4.3.3.7). Catalysed by 4-hydroxy-tetrahydrodipicolinate synthase: Alvin_2411.
Step 4: (2S,4S)-4-Hydroxy-2,3,4,5-tetrahydrodipicolinate => 2,3,4,5-Tetrahydrodipicolinate. 2,3,4,5-Tetrahydrodipicolinate + NAD+ + H2O <=> (2S,4S)-4-Hydroxy-2,3,4,5-tetrahydrodipicolinate + NADH + H+ (R04198, EC 1.17.1.8). Catalysed by 4-hydroxy-tetrahydrodipicolinate reductase: Alvin_1851. Alternatively: 2,3,4,5-Tetrahydrodipicolinate + NADP+ + H2O <=> (2S,4S)-4-Hydroxy-2,3,4,5-tetrahydrodipicolinate + NADPH + H+ (R04199, EC 1.17.1.8). Catalysed by 4-hydroxy-tetrahydrodipicolinate reductase: Alvin_1851.
Step 5: 2,3,4,5-Tetrahydrodipicolinate => N-Succinyl-2-L-amino-6-oxoheptanedioate. Succinyl-CoA + 2,3,4,5-Tetrahydrodipicolinate + H2O <=> CoA + N-Succinyl-2-L-amino-6-oxoheptanedioate (R04365, EC 2.3.1.117). Catalysed by 2,3,4,5-tetrahydropyridine-2,6-dicarboxylate N-succinyltransferase: Alvin_0411.
Step 6: N-Succinyl-2-L-amino-6-oxoheptanedioate <=> N-Succinyl-LL-2,6-diaminoheptanedioate. N-Succinyl-LL-2,6-diaminoheptanedioate + 2-Oxoglutarate <=> N-Succinyl-2-L-amino-6-oxoheptanedioate + L-Glutamate (R04475, EC 2.6.1.17). Catalysed by acetylornithine/N-succinyldiaminopimelate aminotransferase: Alvin_1921; N-succinyldiaminopimelate aminotransferase: Alvin_0410.
Step 7: N-Succinyl-LL-2,6-diaminoheptanedioate => LL-2,6-Diaminoheptanedioate. N-Succinyl-LL-2,6-diaminoheptanedioate + H2O <=> Succinate + LL-2,6-Diaminoheptanedioate (R02734, EC 3.5.1.18). Catalysed by succinyl-diaminopimelate desuccinylase: Alvin_0412.
Step 8: LL-2,6-Diaminoheptanedioate <=> meso-2,6-Diaminoheptanedioate (R02735, EC 5.1.1.7). Catalysed by diaminopimelate epimerase: Alvin_2089.
Step 9: meso-2,6-Diaminoheptanedioate => L-Lysine. meso-2,6-Diaminoheptanedioate <=> L-Lysine + CO2 (R00451, EC 4.1.1.20). Catalysed by diaminopimelate decarboxylase: Alvin_1810, Alvin_2087.

Further reactions
  meso-2,6-Diaminoheptanedioate => UDP-N-acetylmuramoyl-L-alanyl-gamma-D-glutamyl-meso-2,6-diaminopimelate. ATP + UDP-N-acetylmuramoyl-L-alanyl-D-glutamate + meso-2,6-Diaminoheptanedioate <=> ADP + Orthophosphate + UDP-N-acetylmuramoyl-L-alanyl-gamma-D-glutamyl-meso-2,6-diaminopimelate (R02788, EC 6.3.2.13). Catalysed by UDP-N-acetylmuramoyl-L-alanyl-D-glutamate--2,6-diaminopimelate ligase: Alvin_0427.
  UDP-N-acetylmuramoyl-L-alanyl-gamma-D-glutamyl-meso-2,6-diaminopimelate => UDP-N-acetylmuramoyl-L-alanyl-D-glutamyl-6-carboxy-L-lysyl-D-alanyl-D-alanine. ATP + UDP-N-acetylmuramoyl-L-alanyl-gamma-D-glutamyl-meso-2,6-diaminopimelate + D-Alanyl-D-alanine <=> ADP + Orthophosphate + UDP-N-acetylmuramoyl-L-alanyl-D-glutamyl-6-carboxy-L-lysyl-D-alanyl-D-alanine (R04617, EC 6.3.2.10). Catalysed by UDP-N-acetylmuramoyl-tripeptide--D-alanyl-D-alanine ligase: Alvin_0129.
  L-Homoserine <=> L-Aspartate 4-semialdehyde. L-Homoserine + NAD+ <=> L-Aspartate 4-semialdehyde + NADH + H+ (R01773, EC 1.1.1.3). Catalysed by homoserine dehydrogenase: Alvin_2123.
  L-Homoserine <=> L-Aspartate 4-semialdehyde. L-Homoserine + NADP+ <=> L-Aspartate 4-semialdehyde + NADPH + H+ (R01775, EC 1.1.1.3). Catalysed by homoserine dehydrogenase: Alvin_2123.

This pathway is Lysine biosynthesis - Allochromatium vinosum.
KEGG pathway alv00300
Class: Metabolism > Amino acid metabolism

Modules complete in this genome
  Lysine biosynthesis, succinyl-DAP pathway, aspartate => lysine (M00016)
